Lipoprotein biosynthesis (diacylglyceryl transfer) in Desulfomicrobium baculatum DSM 4028

Class: Protein modification. Proteins placed by automatic annotation (unreviewed entries).

Member: phosphatidylglycerol--prolipoprotein diacylglyceryl transferase (EC 2.5.1.145). Genes: lgt (Dbac_0486, C7LWB9), lgt (Dbac_1899, C7LXB9)
  L-cysteinyl-[prolipoprotein] + a 1,2-diacyl-sn-glycero-3-phospho-(1'-sn-glycerol) = an S-1,2-diacyl-sn-glyceryl-L-cysteinyl-[prolipoprotein] + sn-glycerol 1-phosphate + H(+) [RHEA:56712]
